Organism: Micromonospora lupini str. Lupac 08. Proteins placed by automatic annotation (unreviewed entries).

Sub-pathway: heme O from protoheme
Step 1 of 1: heme o synthase (EC 2.5.1.141). Genes: ctaB (MILUP08_44953, I0L8C6)
  heme b + (2E,6E)-farnesyl diphosphate + H2O = Fe(II)-heme o + diphosphate [RHEA:28070]

Pathway: heme O biosynthesis (porphyrin-containing compound metabolism) in Micromonospora lupini str. Lupac 08.
